# Arginine biosynthesis - Suttonella sp. R2A3
KEGG pathway sutr00220
Organism: Suttonella sp. R2A3 (Prokaryotes > Bacteria > other Gammaproteobacteria > Suttonella)
Projected from a reference pathway through KEGG orthologs, so not all of it need apply to this organism.
Class: Metabolism > Amino acid metabolism

[Ornithine biosynthesis, glutamate => ornithine (module M00028, complete in this genome)]
1) L-Glutamate => N-Acetyl-L-glutamate. Acetyl-CoA + L-Glutamate <=> CoA + N-Acetyl-L-glutamate (R00259, EC 2.3.1.1). Catalysed by amino-acid N-acetyltransferase: argA (L0B52_08725).
2) N-Acetyl-L-glutamate => N-Acetyl-L-glutamate 5-phosphate. ATP + N-Acetyl-L-glutamate <=> ADP + N-Acetyl-L-glutamate 5-phosphate (R02649, EC 2.7.2.8). Catalysed by acetylglutamate kinase: argB (L0B52_05115).
3) N-Acetyl-L-glutamate 5-phosphate => N-Acetyl-L-glutamate 5-semialdehyde. N-Acetyl-L-glutamate 5-semialdehyde + Orthophosphate + NADP+ <=> N-Acetyl-L-glutamate 5-phosphate + NADPH + H+ (R03443, EC 1.2.1.38). Catalysed by N-acetyl-gamma-glutamyl-phosphate reductase: argC (L0B52_00065).
4) N-Acetyl-L-glutamate 5-semialdehyde => N-Acetylornithine. N-Acetylornithine + 2-Oxoglutarate <=> N-Acetyl-L-glutamate 5-semialdehyde + L-Glutamate (R02283, EC 2.6.1.11). Catalysed by acetylornithine/N-succinyldiaminopimelate aminotransferase: L0B52_07925.
5) N-Acetylornithine => L-Ornithine. N-Acetylornithine + H2O <=> Acetate + L-Ornithine (R00669, EC 3.5.1.16). Catalysed by acetylornithine deacetylase: argE (L0B52_00425).

[Arginine biosynthesis, ornithine => arginine (module M00844, complete in this genome)]
1) Carbamoyl phosphate + L-Ornithine => L-Citrulline. Carbamoyl phosphate + L-Ornithine <=> Orthophosphate + L-Citrulline (R01398, EC 2.1.3.3). Catalysed by ornithine carbamoyltransferase: argF (L0B52_05050).
2) L-Citrulline + L-Aspartate => N-(L-Arginino)succinate. ATP + L-Citrulline + L-Aspartate <=> AMP + Diphosphate + N-(L-Arginino)succinate (R01954, EC 6.3.4.5). Catalysed by argininosuccinate synthase: L0B52_05745.
3) N-(L-Arginino)succinate => L-Arginine + Fumarate. N-(L-Arginino)succinate <=> Fumarate + L-Arginine (R01086, EC 4.3.2.1). Catalysed by argininosuccinate lyase: argH (L0B52_00750).

[Ornithine-ammonia cycle (module M00978, partly present)]
1) Ammonia => L-Glutamine. ATP + L-Glutamate + Ammonia <=> ADP + Orthophosphate + L-Glutamine (R00253, EC 6.3.1.2). Catalysed by glutamine synthetase: glnA (L0B52_08975).
2) L-Glutamine => Carbamoyl phosphate. 2 ATP + L-Glutamine + HCO3- + H2O <=> 2 ADP + Orthophosphate + L-Glutamate + Carbamoyl phosphate (R00575, EC 6.3.5.5). Catalysed by carbamoyl-phosphate synthase large subunit: carB (L0B52_07365); carbamoyl-phosphate synthase small subunit: carA (L0B52_07375).
3) Carbamoyl phosphate => L-Citrulline. Reaction R01398 (argF), as in step 1 of module M00844.
4) L-Citrulline => N-(L-Arginino)succinate. Reaction R01954 (L0B52_05745), as in step 2 of module M00844.
5) N-(L-Arginino)succinate => L-Arginine. Reaction R01086 (argH), as in step 3 of module M00844.
6) L-Arginine => CO2 + Ammonia. Reaction R13308. No gene is listed for this step.

[Further reactions]
- N-Acetyl-L-citrulline => L-Citrulline. N-Acetyl-L-citrulline + H2O <=> Acetate + L-Citrulline (R09107, EC 3.5.1.16). Catalysed by acetylornithine deacetylase: argE.
- L-Glutamate <=> Ammonia. L-Glutamate + NAD+ + H2O <=> 2-Oxoglutarate + Ammonia + NADH + H+ (R00243, EC 1.4.1.2). Catalysed by glutamate dehydrogenase: L0B52_08805.
- L-Glutamate <=> Ammonia. L-Glutamate + NADP+ + H2O <=> 2-Oxoglutarate + Ammonia + NADPH + H+ (R00248, EC 1.4.1.4). Catalysed by glutamate dehydrogenase (NADP+): gdhA (L0B52_02575).
- L-Glutamine => Ammonia. L-Glutamine + H2O <=> L-Glutamate + Ammonia (R00256, EC 6.3.5.5). Catalysed by carbamoyl-phosphate synthase large subunit: carB; carbamoyl-phosphate synthase small subunit: carA.
- 2-Oxoglutarate => L-Glutamate. L-Alanine + 2-Oxoglutarate <=> Pyruvate + L-Glutamate (R00258, EC 2.6.1.2). Catalysed by alanine-synthesizing transaminase: L0B52_09010.

[Modules complete in this genome]
- Ornithine biosynthesis, glutamate => ornithine (M00028)
- Arginine biosynthesis, ornithine => arginine (M00844)
